A KEGG organism pathway
Organism: Bifidobacterium thermophilum (Prokaryotes > Bacteria > Actinomycetota > Bifidobacterium)
The steps and any description are KEGG's general ones. This genome's genes are matched to them by orthology.

Genes
- D805_1497: peptidase C1-like protein [K01372; EC 3.4.22.40]
- D805_1657: aminopeptidase [K01372; EC 3.4.22.40]

The pathway described above: Cornified envelope formation - Bifidobacterium thermophilum
KEGG pathway btp04382
Class: Organismal Systems > Development and regeneration
